A KEGG organism pathway
Organism: Phalacrocorax carbo (great cormorant) (Eukaryotes > Animals > Birds > other Neoaves)
Derived from the reference map by orthology, which does not show that the pathway is active here.

Interactions and regulation (reference wiring, genes placed by orthology):
* GNAI1 group (GNAI1, GNAI3, GNB1, GNB3, GNB4, GNB5, GNG2, GNG4, GNG5, GNG7, GNG10, GNG12, GNGT2) activates PIK3CG/PIK3R5/PIK3R6 and PRKCE.
* GNAI1 group inhibits ADCY1 group (ADCY1, ADCY5, ADCY7, ADCY9).
* PRKCE activates HRAS group (HRAS, KRAS, NRAS, RRAS2, MRAS), SLC9A1 and MYLK3/MYLK/MYLK4.
* MYLK3/MYLK/MYLK4 activates MYL2/MYL3/MYL4 by phosphorylation.
* HRAS group activates RAF1.
* RAF1 activates MAP2K1/MAP2K2 by phosphorylation.
* MAP2K1/MAP2K2 activates MAPK1 by phosphorylation.
* MAPK1 activates RPS6KB1 by phosphorylation.
* MAPK1 activates SLC9A1.
* RPS6KB1 activates RPS6.
* ADCY1 group activates 3',5'-Cyclic AMP.
* 3',5'-Cyclic AMP activates PRKACB.
* PIK3CG/PIK3R5/PIK3R6 acts indirectly on AKT1/AKT2/AKT3 (phosphorylation).
* AKT1/AKT2/AKT3 activates NOS1/NOS2 and MAPK1 by phosphorylation.
* AKT1/AKT2/AKT3 indirectly activates MTOR.
* NOS1/NOS2 activates Nitric oxide.
* MTOR activates RPS6KB1 by phosphorylation.
* MAPK1 activates RPS6KB1.
* MAPK1 induces expression of EGR1 and JAG1.
* EGR1 induces expression of SPP1.
* JAG1 induces expression of CCND1.
* GNB1 group (GNB1, GNB3, GNB4, GNB5, GNG2, GNG4, GNG5, GNG7, GNG10, GNG12, GNGT2, 104047646 [GNAQ]) activates PRKAA1 group (PRKAA1, PRKAA2, PRKAB1, PRKAB2, PRKAG2, PRKAG3), HRAS group and PLCB2/PLCB4/PLCB1.
* PLCB2/PLCB4/PLCB1 activates D-myo-Inositol 1,4,5-trisphosphate and Diacylglycerol.
* Diacylglycerol activates PRKCE.
* D-myo-Inositol 1,4,5-trisphosphate activates ITPR1/ITPR2/ITPR3 and RYR2.
* RYR2 activates Calcium cation.
* Calcium cation activates CALM1/CALM2/CALML4.
* CALM1/CALM2/CALML4 activates MYLK3/MYLK/MYLK4 and NOS1/NOS2.
* PRKAA1 group induces expression of PLIN1.
* PRKAA1 group indirectly induces expression of PPARGC1A and KLF2.
* PPARGC1A induces expression of NRF1.
* KLF2 induces expression of NOS1/NOS2.
* PIK3C3/PIK3R4 binds BECN1.
* BECN1 activates MAP1LC3A/MAP1LC3B/MAP1LC3C.
* TGFBR1 activates SMAD2/SMAD3.
* SMAD2/SMAD3 binds SMAD4.
* GNA13 group (GNA13, GNB1, GNB3, GNB4, GNB5, GNG2, GNG4, GNG5, GNG7, GNG10, GNG12, GNGT2) indirectly activates CAMK4.
* CAMK4 inhibits HDAC4 by phosphorylation.
* HDAC4 represses expression of MEF2A/MEF2C.
* MEF2A/MEF2C induces expression of KLF2.
* The complex of SMAD4 + SMAD2/SMAD3 induces expression of ACTA2 and CCN2/104050287 [CTGF].
* PLAT inhibits Fibrin.

Genes:
* ADCY1 (104052958): adenylate cyclase type 1 [K08041; EC 4.6.1.1]
* ADCY5 (104050888): adenylate cyclase type 5 [K08045; EC 4.6.1.1]
* ADCY7 (104042414): adenylate cyclase type 7 [K08047; EC 4.6.1.1]
* ADCY9 (104052519): adenylate cyclase type 9 [K08049; EC 4.6.1.1]
* PRKACB (104040020): cAMP-dependent protein kinase catalytic subunit beta-like [K04345; EC 2.7.11.11]
* GNAI1 (104043804): guanine nucleotide-binding protein G(i) subunit alpha-1 [K04630]
* GNAI3 (104047640): guanine nucleotide-binding protein G(k) subunit alpha [K04630]
* GNB1 (104042661): guanine nucleotide-binding protein G(I)/G(S)/G(T) subunit beta-1 [K04536]
* GNB3 (104052976): guanine nucleotide-binding protein G(I)/G(S)/G(T) subunit beta-3 isoform X1 [K07825]
* GNB4 (104041961): guanine nucleotide-binding protein subunit beta-4 isoform X1 [K04538]
* GNB5 (104050243): guanine nucleotide-binding protein subunit beta-5 [K04539]
* GNG2 (104051781): guanine nucleotide-binding protein G(I)/G(S)/G(O) subunit gamma-2 [K07826]
* GNG4 (104039321): guanine nucleotide-binding protein G(I)/G(S)/G(O) subunit gamma-4-like [K04541]
* GNG5 (104052590): guanine nucleotide-binding protein G(I)/G(S)/G(O) subunit gamma-5 [K04542]
* GNG7 (104039557): guanine nucleotide-binding protein G(I)/G(S)/G(O) subunit gamma-7 [K04543]
* GNG10 (104053948): guanine nucleotide-binding protein G(I)/G(S)/G(O) subunit gamma-10-like [K04545]
* GNG12 (104050270): guanine nucleotide-binding protein G(I)/G(S)/G(O) subunit gamma-12-like [K04347]
* GNGT2 (104047875): LOW QUALITY PROTEIN: guanine nucleotide-binding protein G(I)/G(S)/G(O) subunit gamma-T2-like [K04549]
* 104047646: LOW QUALITY PROTEIN: guanine nucleotide-binding protein G(q) subunit alpha-like [K04634]
* PLCB2 (104042484): 1-phosphatidylinositol 4,5-bisphosphate phosphodiesterase beta-2 [K05858; EC 3.1.4.11]
* PLCB4 (104042697): 1-phosphatidylinositol 4,5-bisphosphate phosphodiesterase beta-4 [K05858; EC 3.1.4.11]
* PLCB1 (104045382): 1-phosphatidylinositol 4,5-bisphosphate phosphodiesterase beta-1 [K05858; EC 3.1.4.11]
* ITPR1 (104042825): inositol 1,4,5-trisphosphate receptor type 1 [K04958]
* ITPR2 (104053012): LOW QUALITY PROTEIN: inositol 1,4,5-trisphosphate receptor type 2-like [K04959]
* ITPR3 (104053101): LOW QUALITY PROTEIN: inositol 1,4,5-trisphosphate receptor type 3-like [K04960]
* RYR2 (104051520): ryanodine receptor 2 [K04962]
* CALM1 (104046028): LOW QUALITY PROTEIN: calmodulin-A-like [K02183]
* CALM2 (104047606): calmodulin-A-like [K02183]
* CALML4 (104048721): calmodulin-like protein 4 [K02183]
* NOS1 (104047115): nitric oxide synthase, brain isoform X1 [K13240; EC 1.14.13.39]
* NOS2 (104050690): nitric oxide synthase, inducible [K13241; EC 1.14.13.39]
* PRKCE (104046507): protein kinase C epsilon type [K18050; EC 2.7.11.13]
* SLC9A1 (104049927): LOW QUALITY PROTEIN: sodium/hydrogen exchanger 1 [K05742]
* SLC8A3 (104051569): LOW QUALITY PROTEIN: sodium/calcium exchanger 3-like [K05849]
* SLC8A1 (104052347): sodium/calcium exchanger 1 [K05849]
* MYLK3 (104040821): myosin light chain kinase 3 [K00907; EC 2.7.11.18]
* MYLK (104045085): myosin light chain kinase, smooth muscle-like [K00907; EC 2.7.11.18]
* MYLK4 (104048454): myosin light chain kinase 2, skeletal/cardiac muscle-like [K00907; EC 2.7.11.18]
* MYL2 (104045641): myosin regulatory light chain 2A, cardiac muscle isoform [K10351]
* MYL3 (104049122): myosin light chain 1, cardiac muscle-like [K12749]
* MYL4 (104046810): myosin light chain 4 [K12750]
* HRAS (104044440): GTPase HRas [K02833]
* KRAS (104040291): GTPase KRas [K07827]
* NRAS (104050760): GTPase NRas [K07828]
* RRAS2 (104043319): ras-related protein R-Ras2 [K07830]
* MRAS (104042480): ras-related protein M-Ras [K07831]
* RAF1 (104051126): RAF proto-oncogene serine/threonine-protein kinase isoform X1 [K04366; EC 2.7.11.1]
* MAP2K1 (104052467): dual specificity mitogen-activated protein kinase kinase 1 [K04368; EC 2.7.12.2]
* MAP2K2 (104050091): dual specificity mitogen-activated protein kinase kinase 2 [K04369; EC 2.7.12.2]
* MAPK1 (104043039): mitogen-activated protein kinase 1 [K04371; EC 2.7.11.24]
* RPS6KB1 (104039876): ribosomal protein S6 kinase beta-1 isoform X1 [K04688; EC 2.7.11.1]
* RPS6 (104049356): 40S ribosomal protein S6 [K02991]
* PIK3CG (104041354): phosphatidylinositol 4,5-bisphosphate 3-kinase catalytic subunit gamma isoform [K21289; EC 2.7.1.153]
* PIK3R5 (104042482): LOW QUALITY PROTEIN: phosphoinositide 3-kinase regulatory subunit 5 [K21290]
* PIK3R6 (104053705): phosphoinositide 3-kinase regulatory subunit 6 [K21290]
* AKT1 (104041399): RAC-alpha serine/threonine-protein kinase isoform X1 [K04456; EC 2.7.11.1]
* AKT2 (104050288): LOW QUALITY PROTEIN: RAC-beta serine/threonine-protein kinase-like [K04456; EC 2.7.11.1]
* AKT3 (104051362): RAC-gamma serine/threonine-protein kinase [K04456; EC 2.7.11.1]
* MTOR (104043159): serine/threonine-protein kinase mTOR [K07203; EC 2.7.11.1]
* EGR1 (104046104): early growth response protein 1 [K09203]
* SPP1 (104051437): osteopontin [K06250]
* JAG1 (104047845): protein jagged-1 [K06052]
* CCND1 (104051640): G1/S-specific cyclin-D1 [K04503]
* PIK3C3 (104044619): phosphatidylinositol 3-kinase catalytic subunit type 3 [K00914; EC 2.7.1.137]
* PIK3R4 (104049390): phosphoinositide 3-kinase regulatory subunit 4 [K08333; EC 2.7.11.1]
* BECN1 (104040303): beclin-1 [K08334]
* MAP1LC3A (104041049): microtubule-associated proteins 1A/1B light chain 3A [K10435]
* MAP1LC3B (104043675): microtubule-associated proteins 1A/1B light chain 3B [K10435]
* MAP1LC3C (104045349): microtubule-associated proteins 1A/1B light chain 3C [K10435]
* PRKAA1 (104040134): LOW QUALITY PROTEIN: 5'-AMP-activated protein kinase catalytic subunit alpha-1 [K07198; EC 2.7.11.31]
* PRKAA2 (104049099): 5'-AMP-activated protein kinase catalytic subunit alpha-2 [K07198; EC 2.7.11.31]
* PRKAB1 (104045926): 5'-AMP-activated protein kinase subunit beta-1 isoform X1 [K07199]
* PRKAB2 (104051048): 5'-AMP-activated protein kinase subunit beta-2 isoform X1 [K07199]
* PRKAG2 (104048804): 5'-AMP-activated protein kinase subunit gamma-2 [K07200]
* PRKAG3 (104053032): LOW QUALITY PROTEIN: 5'-AMP-activated protein kinase subunit gamma-3-like [K07200]
* PLIN1 (104043867): perilipin-1 [K08768]
* PPARGC1A (104045512): peroxisome proliferator-activated receptor gamma coactivator 1-alpha [K07202]
* NRF1 (104050484): nuclear respiratory factor 1 [K11831]
* KLF2 (104052791): Krueppel-like factor 2 [K17845]
* GNA13 (104043920): guanine nucleotide-binding protein subunit alpha-13 [K04639]
* CAMK4 (104045524): calcium/calmodulin-dependent protein kinase type IV [K05869; EC 2.7.11.17]
* HDAC4 (104044003): histone deacetylase 4 [K11406; EC 3.5.1.98]
* MEF2A (104053904): myocyte-specific enhancer factor 2A [K09260]
* MEF2C (104046721): myocyte-specific enhancer factor 2C isoform X1 [K04454]
* TGFBR1 (104049480): TGF-beta receptor type-1 [K04674; EC 2.7.11.30]
* SMAD2 (104046813): mothers against decapentaplegic homolog 2 [K04500]
* SMAD3 (104041105): mothers against decapentaplegic homolog 3 [K23605]
* SMAD4 (104040541): mothers against decapentaplegic homolog 4 [K04501]
* ACTA2 (104048048): actin, aortic smooth muscle isoform X1 [K12313]
* 104050287: LOW QUALITY PROTEIN: connective tissue growth factor-like [K06827]
* CCN2 (104052640): connective tissue growth factor [K06827]
* AGTR1 (104048285): type-1 angiotensin II receptor [K04166]
* PLAT (104053570): tissue-type plasminogen activator [K01343; EC 3.4.21.68]

This pathway is Apelin signaling pathway - Phalacrocorax carbo (great cormorant).
KEGG pathway pcao04371
Class: Environmental Information Processing > Signal transduction

Apelin is an endogenous peptide capable of binding the apelin receptor (APJ), which was originally described as an orphan G-protein-coupled receptor. Apelin and APJ are widely expressed in various tissues and organ systems. They are implicated in different key physiological processes such as angiogenesis, cardiovascular functions, cell proliferation and energy metabolism regulation. On the other hand, this ligand receptor couple is also involved in several pathologies including diabetes, obesity, cardiovascular disease and cancer.
